# Terpenoid backbone biosynthesis - Rhodococcus gordoniae
KEGG pathway rgor00900
Organism: Rhodococcus gordoniae (Prokaryotes > Bacteria > Actinomycetota > Rhodococcus)
Derived from the reference map by orthology, which does not show that the pathway is active here.
Class: Metabolism > Metabolism of terpenoids and polyketides

Terpenoids, also known as isoprenoids, are a large class of natural products consisting of isoprene (C5) units. There are two biosynthetic pathways, the mevalonate pathway and the non-mevalonate pathway or the MEP/DOXP pathway, for the terpenoid building blocks: isopentenyl diphosphate (IPP) and dimethylallyl diphosphate (DMAPP). The action of prenyltransferases then generates higher-order building blocks: geranyl diphosphate (GPP), farsenyl diphosphate (FPP), and geranylgeranyl diphosphate (GGPP), which are the precursors of monoterpenoids (C10), sesquiterpenoids (C15), and diterpenoids (C20), respectively. Condensation of these building blocks gives rise to the precursors of sterols (C30) and carotenoids (C40). The MEP/DOXP pathway is absent in higher animals and fungi, but in green plants the MEP/DOXP and mevalonate pathways co-exist in separate cellular compartments. The MEP/DOXP pathway, operating in the plastids, is responsible for the formation of essential oil monoterpenes and linalyl acetate, some sesquiterpenes, diterpenes, and carotenoids and phytol. The mevalonate pathway, operating in the cytosol, gives rise to triterpenes, sterols, and most sesquiterpenes.

## C5 isoprenoid biosynthesis, non-mevalonate pathway (module M00096, complete in this genome)
Step 1: D-Glyceraldehyde 3-phosphate + Pyruvate <=> 1-Deoxy-D-xylulose 5-phosphate. Pyruvate + D-Glyceraldehyde 3-phosphate <=> 1-Deoxy-D-xylulose 5-phosphate + CO2 (R05636, EC 2.2.1.7). Catalysed by 1-deoxy-D-xylulose-5-phosphate synthase: dxs (NMQ04_09230).
Step 2: 1-Deoxy-D-xylulose 5-phosphate => 2-C-Methyl-D-erythritol 4-phosphate. 2-C-Methyl-D-erythritol 4-phosphate + NADP+ <=> 1-Deoxy-D-xylulose 5-phosphate + NADPH + H+ (R05688, EC 1.1.1.267). Catalysed by 1-deoxy-D-xylulose-5-phosphate reductoisomerase: dxr (NMQ04_08500).
Step 3: 2-C-Methyl-D-erythritol 4-phosphate => 4-(Cytidine 5'-diphospho)-2-C-methyl-D-erythritol. 2-C-Methyl-D-erythritol 4-phosphate + CTP <=> 4-(Cytidine 5'-diphospho)-2-C-methyl-D-erythritol + Diphosphate (R05633, EC 2.7.7.60). Catalysed by 2-C-methyl-D-erythritol 4-phosphate cytidylyltransferase: ispD (NMQ04_02355).
Step 4: 4-(Cytidine 5'-diphospho)-2-C-methyl-D-erythritol => 2-Phospho-4-(cytidine 5'-diphospho)-2-C-methyl-D-erythritol. 4-(Cytidine 5'-diphospho)-2-C-methyl-D-erythritol + ATP <=> 2-Phospho-4-(cytidine 5'-diphospho)-2-C-methyl-D-erythritol + ADP (R05634, EC 2.7.1.148). Catalysed by 4-diphosphocytidyl-2-C-methyl-D-erythritol kinase: NMQ04_04885.
Step 5: 2-Phospho-4-(cytidine 5'-diphospho)-2-C-methyl-D-erythritol => 2-C-Methyl-D-erythritol 2,4-cyclodiphosphate. 2-Phospho-4-(cytidine 5'-diphospho)-2-C-methyl-D-erythritol <=> 2-C-Methyl-D-erythritol 2,4-cyclodiphosphate + CMP (R05637, EC 4.6.1.12). Catalysed by 2-C-methyl-D-erythritol 2,4-cyclodiphosphate synthase: ispF (NMQ04_02360).
Step 6: 2-C-Methyl-D-erythritol 2,4-cyclodiphosphate => 1-Hydroxy-2-methyl-2-butenyl 4-diphosphate. 2-C-Methyl-D-erythritol 2,4-cyclodiphosphate + 2 Reduced ferredoxin <=> 1-Hydroxy-2-methyl-2-butenyl 4-diphosphate + H2O + 2 Oxidized ferredoxin (R08689, EC 1.17.7.1). Catalysed by (E)-4-hydroxy-3-methylbut-2-enyl-diphosphate synthase: ispG (NMQ04_08510). Alternatively: 1-Hydroxy-2-methyl-2-butenyl 4-diphosphate + H2O + Oxidized flavodoxin <=> 2-C-Methyl-D-erythritol 2,4-cyclodiphosphate + Reduced flavodoxin (R10859, EC 1.17.7.3). Catalysed by (E)-4-hydroxy-3-methylbut-2-enyl-diphosphate synthase: ispG.
Step 7: 1-Hydroxy-2-methyl-2-butenyl 4-diphosphate => Isopentenyl diphosphate. 1-Hydroxy-2-methyl-2-butenyl 4-diphosphate + 2 Reduced ferredoxin + 2 H+ <=> Isopentenyl diphosphate + 2 Oxidized ferredoxin + H2O (R05884, EC 1.17.7.4). Catalysed by 4-hydroxy-3-methylbut-2-en-1-yl diphosphate reductase: NMQ04_05410.
Step 8: Isopentenyl diphosphate <=> Dimethylallyl diphosphate (R01123, EC 5.3.3.2). Catalysed by isopentenyl-diphosphate Delta-isomerase: idi (NMQ04_00520).

## C10-C20 isoprenoid biosynthesis, bacteria (module M00364, complete in this genome)
Step 1: Dimethylallyl diphosphate + Isopentenyl diphosphate => Geranyl diphosphate. Dimethylallyl diphosphate + Isopentenyl diphosphate <=> Diphosphate + Geranyl diphosphate (R01658, EC 2.5.1.1). Catalysed by geranylgeranyl diphosphate synthase, type I: NMQ04_12725.
Step 2: Geranyl diphosphate + Isopentenyl diphosphate => trans,trans-Farnesyl diphosphate. Geranyl diphosphate + Isopentenyl diphosphate <=> Diphosphate + trans,trans-Farnesyl diphosphate (R02003, EC 2.5.1.10). Catalysed by geranylgeranyl diphosphate synthase, type I: NMQ04_12725.
Step 3: trans,trans-Farnesyl diphosphate + Isopentenyl diphosphate => Geranylgeranyl diphosphate. trans,trans-Farnesyl diphosphate + Isopentenyl diphosphate <=> Diphosphate + Geranylgeranyl diphosphate (R02061, EC 2.5.1.29). Catalysed by geranylgeranyl diphosphate synthase, type I: NMQ04_12725.

## Further reactions
* Acetyl-CoA <=> Acetoacetyl-CoA. 2 Acetyl-CoA <=> CoA + Acetoacetyl-CoA (R00238, EC 2.3.1.9). Catalysed by acetyl-CoA C-acetyltransferase: NMQ04_01705, NMQ04_02695, NMQ04_02885, NMQ04_04905, NMQ04_07065, NMQ04_07530, NMQ04_18270, NMQ04_19585, NMQ04_20185.
* Geranyl diphosphate + Isopentenyl diphosphate => 2-cis,6-trans-Farnesyl diphosphate. Geranyl diphosphate + Isopentenyl diphosphate <=> 2-cis,6-trans-Farnesyl diphosphate + Diphosphate (R08528, EC 2.5.1.68). Catalysed by short-chain Z-isoprenyl diphosphate synthase: NMQ04_05335.
* 1-Hydroxy-2-methyl-2-butenyl 4-diphosphate => Dimethylallyl diphosphate. Dimethylallyl diphosphate + 2 Oxidized ferredoxin + H2O <=> 1-Hydroxy-2-methyl-2-butenyl 4-diphosphate + 2 Reduced ferredoxin + 2 H+ (R08210, EC 1.17.7.4). Catalysed by 4-hydroxy-3-methylbut-2-en-1-yl diphosphate reductase: NMQ04_05410.
* trans,trans-Farnesyl diphosphate => di-trans,poly-cis-Undecaprenyl diphosphate. trans,trans-Farnesyl diphosphate + 8 Isopentenyl diphosphate <=> di-trans,poly-cis-Undecaprenyl diphosphate + 8 Diphosphate (R06447, EC 2.5.1.31). Catalysed by undecaprenyl diphosphate synthase: NMQ04_13260.

## Modules complete in this genome
* C10-C20 isoprenoid biosynthesis, bacteria (M00364)
* C10-C20 isoprenoid biosynthesis, archaea (M00365)
* C5 isoprenoid biosynthesis, non-mevalonate pathway (M00096)
